Carbohydrate-active enzymes of one genome, by CAZy family (JGI protein ids).
Glycoside Hydrolases (GH) in 283 proteins; GlycosylTransferases (GT) in 102 proteins; Polysaccharide Lyases (PL) in 8 proteins; Carbohydrate Esterases (CE) in 14 proteins; Auxiliary Activitys (AA) in 41 proteins; Carbohydrate-Binding Modules (CBM) in 61 proteins

GH1
  417897
  200745
  345183
  416880
GH2
  212921
  406322
  127707
  366625
  36397
  257685
  395203
  35596
  251355
  93600
  363392
  175029
  203713
GH3
  191856
  396675
  369458
  66840
  366540
  401473
  394811
  101228
  398597
  66964
  366541
  386047
  391937
  378249
  103211
  418170
  38851
GH4
  210962
GH5
  390388
  415410
  394101
  345771
  10833
  266832
  395033
  326932
GH5+CBM1
  259368
GH7+CBM1
  400579
  384695
GH10
  380314
  104710
GH11
  366182
  390314
  393127
GH11+CBM1
  36725
GH12
  406092
  386541
  213476
GH13
  405583
  122755
  29087
  102770
  122813
GH13+GH133
  280865
GH15
  273572
GH15+CBM20
  397435
GH16
  188498
  408024
  37990
  393132
  385094
  420518
  386050
  272366
  370568
  246530
  232001
  189291
  149585
  322033
  400818
  221217
GH17
  38385
  369583
  419906
  39112
  402996
  374535
GH18
  300183
  418538
  415628
  399038
  333769
  413307
  163756
  226126
  255211
  163626
  390137
  372817
  411035
  363911
  47501
  166202
GH18+CBM1
  375631
  385389
  297542
  414099
  388699
GH20
  400551
  367005
  392947
GH23
  403622
GH24
  77159
GH25
  100464
GH26
  209911
  395200
GH27
  95590
  386787
  380435
  62994
  388498
  95271
  366623
  413904
  284243
GH28
  394111
  111183
  296811
  369733
  400373
  396297
GH30
  392489
  414765
  391560
  380292
  364204
  366331
GH31
  372931
  400387
  373942
  394855
  398148
GH35
  387268
GH36
  364888
  94520
GH37
  396693
  399207
GH38
  12026
  179439
GH39
  170442
  406958
  111206
GH43+CBM66
  27612
GH43+CBM91
  384226
  410872
GH43+CBMnc
  375538
GH45
  407613
GH45+CBM1
  162499
  308339
GH47
  385051
  391457
  13832
  163964
  379353
  339269
  374429
GH47+AA12
  397638
GH54+CBM42
  386096
  154967
GH55
  246579
  402167
  374207
  366699
  93568
  396465
  366371
  276798
  413092
  410252
GH62
  388833
GH62+CBM1
  96831
GH63
  373845
GH64
  111814
  385419
  415165
GH65+CBMnc
  193142
GH67
  380291
  382379
GH71
  409526
  392229
  132717
  9283
GH71+CBM24+CBM24
  388830
  392166
GH71+CBM24+CBM24+CBM24
  399645
GH72
  26752
  185519
  59924
GH72+CBM43
  391352
  391668
GH74+CBM1
  75404
GH75
  407961
  113003
  386338
  392362
  172573
GH76
  152559
  413210
  365570
  385114
  416427
  220590
  415623
  33293
GH78
  386044
  414683
GH79
  67102
  215657
  247091
  419116
GH81
  420334
GH81+CBM92
  217197
GH88
  399534
  398141
  410875
GH89
  202736
  400272
GH92
  272238
  392443
  384238
  369469
  246949
  279418
  385245
GH93
  391799
  278860
GH95
  391583
  395020
  33685
  175033
  385330
GH105
  275366
GH114
  405727
GH115
  325600
GH125
  393583
  388631
GH127
  378464
GH128
  403269
  376472
  381030
  416886
  93534
GH132
  145332
  105550
GH142+CBMnc
  388458
GH152
  48994
GH154
  380441
  405320
GH195
  117592
  414689
GHnc
  363438
  63955
  378247
  390496
  411879
  417808
  26146
  416686
  393123
  419937
  172950
  83185
  410722
  413967
  419768
GT1
  403025
  383266
  37581
  393449
  343977
  419600
  398389
  54848
  363553
  10441
GT2
  404814
  404524
  399512
  168076
  13107
  368693
  30767
  167331
  386928
  127455
  401297
  375840
  372973
  365358
GT3
  311059
GT4
  375249
  387646
  404928
  388353
  301962
GT8
  360180
  414604
  86345
  29868
GT15
  389172
  278560
  398178
  382238
GT17
  409949
GT20
  11568
  282493
  384105
  42158
  366858
GT21
  216574
GT22
  384835
  377133
  419399
  234555
GT24
  35
GT31
  276099
  400917
GT32
  389256
  402101
  415713
  411237
  360219
  91731
  70158
  276547
GT33
  153760
GT34
  371105
  81975
GT35
  369277
GT39
  286055
  58299
  367251
GT41
  390847
GT48
  15
GT50
  365096
GT57
  397985
  43513
GT58
  407005
GT59
  378682
GT62
  394696
  26006
  189923
GT64
  10849
  276481
GT66
  371886
GT69
  334485
  80563
  399297
  379328
GT71
  348981
GT76
  394232
GT90
  383428
  4766
  386491
  376763
  99902
  396391
GTnc
  97435
  395289
  383250
  174577
  352462
  184207
  386917
  408157
  343745
  393923
PL7
  246266
  138097
  386342
PL8
  380941
PL20
  376348
  366335
PL38
  305787
  380436
CE4
  371957
CE5
  229637
  390547
  250407
  66186
CE5+CBM1
  381184
CE8
  376927
CE9
  327157
CE16
  369250
  414178
  230014
AA1
  420871
  37873
  84548
  408085
  403321
  376642
  102885
  396290
AA2
  233299
AA3
  386149
  392360
  401168
  92426
  390360
  420023
  401196
  392564
  410877
  384741
  118210
  416551
  396073
  415406
  297853
  301050
  411859
  403296
  394052
  389156
AA4
  417851
AA5
  177009
AA6
  363659
AA9
  127201
  379964
AA9+CBM1
  36522
AA11
  215568
  198945
  152635
AA14
  217513
  66403
CBM1
  386048
  392487
CBM1+CE15
  413961
CBM1+GH5
  378221
  374633
CBM1+GH6
  419112
CBM18+CE4
  412091
CBM18+CE4+CBM18+CBM18
  417579
CBM18+GH16
  68489
CBM21
  173764
CBM48
  375013
CBM48+GH13
  346405
CBM50
  11773
  384486
CBM50+CBM18+GH18
  414800
  382008
CBM50+CBM50
  363203
CBM50+CBM50+CBM18+GH18
  417231
  418794
CBM50+CBM50+CBM50
  414801
CBM50+CBM50+CBM50+CBM50+CBM50+CBM50+CBM50
  385973
CBMnc
  317966
  414107
  91054
  419948
  199387
  358373

Name of this entry: Trichoderma inhamatum TUCIM 202 v1.0 (Triinh1).